Organism: Bacillus licheniformis DSM 13 = ATCC 14580. Proteins placed by automatic annotation (unreviewed entries).

Sub-pathway: L-glutamate 5-semialdehyde from L-ornithine
Step 1 of 1: ornithine aminotransferase (EC 2.6.1.13). Genes: rocD (BL01737, Q65NI6)
  a 2-oxocarboxylate + L-ornithine = L-glutamate 5-semialdehyde + an L-alpha-amino acid [RHEA:13877]

Sub-pathway: L-proline from L-glutamate 5-semialdehyde
Step 1 of 1: pyrroline-5-carboxylate reductase (EC 1.5.1.2). Genes: proI (BL00796, Q62T44), proH (BL01982, Q62U84), proG (BL03773, Q65KW9)
  L-proline + NADP(+) = (S)-1-pyrroline-5-carboxylate + NADPH + 2 H(+) [RHEA:14109]
  L-proline + NAD(+) = (S)-1-pyrroline-5-carboxylate + NADH + 2 H(+) [RHEA:14105]

Pathway: L-proline biosynthesis (amino-acid biosynthesis) in Bacillus licheniformis DSM 13 = ATCC 14580.
